EMBL GEMs Aquincola tertiaricarbonis MIMtkpLc11: Membrane Lipid Metabolism
Organism: Aquincola tertiaricarbonis MIMtkpLc11
54 reactions and 39 genes.
The model file names no subsystems; reactions are grouped by the subsystem or pathway that their identifiers have in BiGG, VMH, KEGG or MetaCyc, so a group may be only a fragment of its pathway.

- Butanoyl-CoA + Flavin adenine dinucleotide oxidized <=> Crotonoyl-CoA + Flavin adenine dinucleotide reduced in the cytosol. Acyl-CoA dehydrogenase (butanoyl-CoA) (EC 1.3.99.3), encoded by WP_046110883.1 or WP_046110981.1 or WP_046112947.1 or WP_046112948.1 or WP_046113352.1 or WP_046114150.1 or WP_046115656.1 or WP_046116134.1.
- (S)-3-Hydroxybutanoyl-CoA <=> Crotonoyl-CoA + H2O in the cytosol. 3-hydroxyacyl-CoA dehydratase (3-hydroxybutanoyl-CoA) (EC 4.2.1.55), encoded by WP_046112310.1 or WP_046112475.1 or WP_046112488.1 or WP_046113963.1 or WP_046114579.1 or WP_046114710.1 or WP_046114932.1 or WP_046115137.1 or WP_046115203.1.
- Flavin adenine dinucleotide oxidized + Hexanoyl-CoA (n-C6:0CoA) <=> Flavin adenine dinucleotide reduced + Trans-Hex-2-enoyl-CoA in the cytosol. Acyl-CoA dehydrogenase (hexanoyl-CoA) (EC 1.3.99.3), encoded by WP_046110883.1 or WP_046110981.1 or WP_046112947.1 or WP_046112948.1 or WP_046113352.1 or WP_046114150.1 or WP_046115656.1 or WP_046116134.1.
- (S)-3-Hydroxyhexanoyl-CoA <=> H2O + Trans-Hex-2-enoyl-CoA in the cytosol. 3-hydroxyacyl-CoA dehydratase (3-hydroxyhexanoyl-CoA) (EC 4.2.1.74), encoded by WP_046110985.1 or WP_046112475.1 or WP_046112488.1 or WP_046113963.1 or WP_046114710.1 or WP_046114932.1 or WP_046115137.1 or WP_046115203.1.
- Flavin adenine dinucleotide oxidized + Octanoyl-CoA (n-C8:0CoA) <=> Flavin adenine dinucleotide reduced + Trans-Oct-2-enoyl-CoA in the cytosol. Acyl-CoA dehydrogenase (octanoyl-CoA) (EC 1.3.99.3), encoded by WP_046110883.1 or WP_046110981.1 or WP_046112947.1 or WP_046112948.1 or WP_046113352.1 or WP_046115656.1 or WP_046116134.1.
- (S)-3-Hydroxyoctanoyl-CoA <=> H2O + Trans-Oct-2-enoyl-CoA in the cytosol. 3-hydroxyacyl-CoA dehydratase (3-hydroxyoctanoyl-CoA) (EC 4.2.1.74), encoded by WP_046110985.1 or WP_046112475.1 or WP_046112488.1 or WP_046113963.1 or WP_046114710.1 or WP_046114932.1 or WP_046115137.1 or WP_046115203.1.
- Dodecanoyl-CoA (n-C12:0CoA) + Flavin adenine dinucleotide oxidized => Trans-Dodec-2-enoyl-CoA + Flavin adenine dinucleotide reduced in the cytosol. Acyl-CoA dehydrogenase (dodecanoyl-CoA) (EC 1.3.99.3), encoded by WP_046110883.1 or WP_046110981.1 or WP_046112947.1 or WP_046112948.1 or WP_046113352.1 or WP_046115656.1 or WP_046116134.1.
- (S)-3-Hydroxydodecanoyl-CoA <=> Trans-Dodec-2-enoyl-CoA + H2O in the cytosol. 3-hydroxyacyl-CoA dehydratase (3-hydroxydodecanoyl-CoA) (EC 4.2.1.74), encoded by WP_046112475.1 or WP_046112488.1 or WP_046113963.1 or WP_046114710.1 or WP_046114932.1 or WP_046115137.1 or WP_046115203.1.
- Flavin adenine dinucleotide oxidized + Tetradecanoyl-CoA (n-C14:0CoA) <=> Flavin adenine dinucleotide reduced + Trans-Tetradec-2-enoyl-CoA in the cytosol. Acyl-CoA dehydrogenase (tetradecanoyl-CoA) (EC 1.3.99.3), encoded by WP_046110883.1 or WP_046110981.1 or WP_046112947.1 or WP_046112948.1 or WP_046113352.1 or WP_046115656.1 or WP_046116134.1.
- Tetradecenoyl-CoA (n-C14:1CoA) <=> Trans-Tetradec-2-enoyl-CoA in the cytosol. 3-cis-2-trans-enoyl-CoA isomerase (EC 5.3.3.8), encoded by WP_046112475.1 or WP_046112488.1 or WP_046113963.1 or WP_046114932.1 or WP_046115203.1 or WP_052736124.1.
- (S)-3-Hydroxytetradecanoyl-CoA <=> H2O + Trans-Tetradec-2-enoyl-CoA in the cytosol. 3-hydroxyacyl-CoA dehydratase (3-hydroxytetradecanoyl-CoA) (EC 4.2.1.74), encoded by WP_046110985.1 or WP_046112475.1 or WP_046112488.1 or WP_046113963.1 or WP_046114710.1 or WP_046114932.1 or WP_046115137.1 or WP_046115203.1.
- Flavin adenine dinucleotide oxidized + Stearoyl-CoA (n-C18:0CoA) <=> Flavin adenine dinucleotide reduced + Trans-Octadec-2-enoyl-CoA in the cytosol. Acyl-CoA dehydrogenase (octadecanoyl-CoA), encoded by WP_046110883.1 or WP_046110981.1 or WP_046112947.1 or WP_046112948.1 or WP_046113352.1 or WP_046115656.1 or WP_046116134.1.
- Octadecenoyl-CoA (n-C18:1CoA) <=> Trans-Octadec-2-enoyl-CoA in the cytosol. 3-cis-2-trans-enoyl-CoA isomerase (EC 5.3.3.8), encoded by WP_046112475.1 or WP_046112488.1 or WP_046113963.1 or WP_046114932.1 or WP_046115203.1 or WP_052736124.1.
- (S)-3-Hydroxyoctadecanoyl-CoA <=> H2O + Trans-Octadec-2-enoyl-CoA in the cytosol. 3-hydroxyacyl-CoA dehydratase (3-hydroxyoctadecanoyl-CoA) (EC 4.2.1.134), encoded by WP_046112475.1 or WP_046112488.1 or WP_046113963.1 or WP_046114932.1 or WP_046115137.1 or WP_046115203.1.
- Hexadecenoyl-CoA (n-C16:1CoA) <=> Trans-Hexadec-2-enoyl-CoA in the cytosol. 3-cis-2-trans-enoyl-CoA isomerase (EC 5.3.3.8), encoded by WP_046112475.1 or WP_046112488.1 or WP_046113963.1 or WP_046114932.1 or WP_046115203.1 or WP_052736124.1.
- Flavin adenine dinucleotide oxidized + Palmitoyl-CoA (n-C16:0CoA) <=> Flavin adenine dinucleotide reduced + Trans-Hexadec-2-enoyl-CoA in the cytosol. Acyl-CoA dehydrogenase (hexadecanoyl-CoA) (EC 1.3.99.3), encoded by WP_046110883.1 or WP_046110981.1 or WP_046112947.1 or WP_046112948.1 or WP_046113352.1 or WP_046115656.1 or WP_046116134.1.
- (S)-3-Hydroxyhexadecanoyl-CoA <=> H2O + Trans-Hexadec-2-enoyl-CoA in the cytosol. 3-hydroxyacyl-CoA dehydratase (3-hydroxyhexadecanoyl-CoA) (EC 4.2.1.74), encoded by WP_046110985.1 or WP_046112475.1 or WP_046112488.1 or WP_046113963.1 or WP_046114710.1 or WP_046114932.1 or WP_046115137.1 or WP_046115203.1.
- 2 Acetyl-CoA <=> Acetoacetyl-CoA + Coenzyme A in the cytosol. Acetyl-CoA C-acetyltransferase (EC 2.3.1.9), encoded by WP_046110924.1 or WP_046110984.1 or WP_046112350.1 or WP_046112474.1 or WP_046112949.1 or WP_046114381.1.
- Acetoacetyl-CoA + H+ + Nicotinamide adenine dinucleotide - reduced <=> (S)-3-Hydroxybutanoyl-CoA + Nicotinamide adenine dinucleotide in the cytosol. 3-hydroxyacyl-CoA dehydrogenase (acetoacetyl-CoA) (EC 1.1.1.35), encoded by WP_046115137.1.
- (S)-3-Hydroxybutanoyl-CoA + Nicotinamide adenine dinucleotide => Acetoacetyl-CoA + H+ + Nicotinamide adenine dinucleotide - reduced in the cytosol. 3-hydroxyacyl-CoA dehydrogenase (acetoacetyl-CoA) (EC 1.1.1.35), encoded by WP_046111265.1 or WP_046112310.1 or WP_046115137.1 or WP_052736124.1.
- Acetoacetyl-CoA + Coenzyme A => 2 Acetyl-CoA in the cytosol. 3-ketoacyl-CoA thiolase (EC 2.3.1.9), encoded by WP_046114148.1.
- Acetyl-CoA + Butanoyl-CoA <=> 3-Oxohexanoyl-CoA + Coenzyme A in the cytosol. Acetyl-CoA C-acyltransferase (butanoyl-CoA) (r) (EC 2.3.1.9), encoded by WP_046110984.1 or WP_046114381.1.
- 3-Oxohexanoyl-CoA + H+ + Nicotinamide adenine dinucleotide - reduced <=> (S)-3-Hydroxyhexanoyl-CoA + Nicotinamide adenine dinucleotide in the cytosol. 3-hydroxyacyl-CoA dehydrogenase (3-oxohexanoyl-CoA) (EC 1.1.1.35), encoded by WP_046110983.1 or WP_046115137.1.
- (S)-3-Hydroxyhexanoyl-CoA + Nicotinamide adenine dinucleotide => 3-Oxohexanoyl-CoA + H+ + Nicotinamide adenine dinucleotide - reduced in the cytosol. 3-hydroxyacyl-CoA dehydrogenase (3-oxohexanoyl-CoA) (EC 1.1.1.35), encoded by WP_046111265.1 or WP_046115137.1 or WP_052736124.1.
- Acetyl-CoA + Hexanoyl-CoA (n-C6:0CoA) <=> 3-Oxooctanoyl-CoA + Coenzyme A in the cytosol. Acetyl-CoA C-acyltransferase (hexanoyl-CoA) (r) (EC 2.3.1.9), encoded by WP_046110984.1 or WP_046114381.1.
- 3-Oxooctanoyl-CoA + H+ + Nicotinamide adenine dinucleotide - reduced <=> (S)-3-Hydroxyoctanoyl-CoA + Nicotinamide adenine dinucleotide in the cytosol. 3-hydroxyacyl-CoA dehydrogenase (3-oxooctanoyl-CoA) (EC 1.1.1.35), encoded by WP_046110983.1 or WP_046115137.1.
- (S)-3-Hydroxyoctanoyl-CoA + Nicotinamide adenine dinucleotide => 3-Oxooctanoyl-CoA + H+ + Nicotinamide adenine dinucleotide - reduced in the cytosol. 3-hydroxyacyl-CoA dehydrogenase (3-oxooctanoyl-CoA) (EC 1.1.1.35), encoded by WP_046111265.1 or WP_046115137.1 or WP_052736124.1.
- Acetyl-CoA + Octanoyl-CoA (n-C8:0CoA) <=> 3-Oxodecanoyl-CoA + Coenzyme A in the cytosol. Acetyl-CoA C-acyltransferase (octanoyl-CoA) (r) (EC 2.3.1.9), encoded by WP_046110984.1 or WP_046114381.1.
- 3-Oxodecanoyl-CoA + H+ + Nicotinamide adenine dinucleotide - reduced <=> (S)-3-Hydroxydecanoyl-CoA + Nicotinamide adenine dinucleotide in the cytosol. 3-hydroxyacyl-CoA dehydrogenase (3-oxodecanoyl-CoA) (EC 1.1.1.35), encoded by WP_046110983.1 or WP_046115137.1.
- (S)-3-Hydroxydecanoyl-CoA <=> Trans-Dec-2-enoyl-CoA + H2O in the cytosol. 3-hydroxyacyl-CoA dehydratase (3-hydroxydecanoyl-CoA) (EC 4.2.1.74), encoded by WP_046110985.1 or WP_046112475.1 or WP_046112488.1 or WP_046113963.1 or WP_046114710.1 or WP_046114932.1 or WP_046115137.1 or WP_046115203.1.
- Decanoyl-CoA (n-C10:0CoA) + Flavin adenine dinucleotide oxidized <=> Trans-Dec-2-enoyl-CoA + Flavin adenine dinucleotide reduced in the cytosol. Acyl-CoA dehydrogenase (decanoyl-CoA) (EC 1.3.99.3), encoded by WP_046110883.1 or WP_046110981.1 or WP_046112947.1 or WP_046112948.1 or WP_046113352.1 or WP_046115656.1 or WP_046116134.1.
- (S)-3-Hydroxydecanoyl-CoA + Nicotinamide adenine dinucleotide => 3-Oxodecanoyl-CoA + H+ + Nicotinamide adenine dinucleotide - reduced in the cytosol. 3-hydroxyacyl-CoA dehydrogenase (3-oxodecanoyl-CoA) (EC 1.1.1.35), encoded by WP_046111265.1 or WP_046115137.1 or WP_052736124.1.
- Acetyl-CoA + Dodecanoyl-CoA (n-C12:0CoA) <=> 3-Oxotetradecanoyl-CoA + Coenzyme A in the cytosol. Acetyl-CoA C-acyltransferase (dodecanoyl-CoA) (r) (EC 2.3.1.9), encoded by WP_046110984.1 or WP_046114381.1.
- 3-Oxotetradecanoyl-CoA + H+ + Nicotinamide adenine dinucleotide - reduced <=> (S)-3-Hydroxytetradecanoyl-CoA + Nicotinamide adenine dinucleotide in the cytosol. 3-hydroxyacyl-CoA dehydrogenase (3-oxotetradecanoyl-CoA) (EC 1.1.1.35), encoded by WP_046110983.1 or WP_046115137.1.
- (S)-3-Hydroxytetradecanoyl-CoA + Nicotinamide adenine dinucleotide => 3-Oxotetradecanoyl-CoA + H+ + Nicotinamide adenine dinucleotide - reduced in the cytosol. 3-hydroxyacyl-CoA dehydrogenase (3-oxotetradecanoyl-CoA) (EC 1.1.1.35), encoded by WP_046111265.1 or WP_046115137.1 or WP_052736124.1.
- Acetyl-CoA + Tetradecanoyl-CoA (n-C14:0CoA) <=> 3-Oxohexadecanoyl-CoA + Coenzyme A in the cytosol. Acetyl-CoA C-acyltransferase (tetradecanoyl-CoA) (r) (EC 2.3.1.9), encoded by WP_046110984.1 or WP_046114381.1.
- 3-Oxohexadecanoyl-CoA + H+ + Nicotinamide adenine dinucleotide - reduced <=> (S)-3-Hydroxyhexadecanoyl-CoA + Nicotinamide adenine dinucleotide in the cytosol. 3-hydroxyacyl-CoA dehydrogenase (3-oxohexadecanoyl-CoA) (EC 1.1.1.35), encoded by WP_046110983.1 or WP_046115137.1.
- (S)-3-Hydroxyhexadecanoyl-CoA + Nicotinamide adenine dinucleotide => 3-Oxohexadecanoyl-CoA + H+ + Nicotinamide adenine dinucleotide - reduced in the cytosol. 3-hydroxyacyl-CoA dehydrogenase (3-oxohexadecanoyl-CoA) (EC 1.1.1.35), encoded by WP_046111265.1 or WP_046115137.1 or WP_052736124.1.
- 3-Oxooctadecanoyl-CoA + Coenzyme A <=> Acetyl-CoA + Palmitoyl-CoA (n-C16:0CoA) in the cytosol. Acetyl-CoA acyltransferase (hexadecanoyl-CoA), (r), encoded by WP_046114381.1.
- Acetyl-CoA + ATP + Bicarbonate => ADP + H+ + Malonyl-CoA + Phosphate in the cytosol. Acetyl-CoA carboxylase (EC 6.4.1.2), encoded by WP_046111171.1 and WP_046111172.1 and WP_046111719.1 and WP_046111772.1.
- Acyl carrier protein + Malonyl-CoA <=> Coenzyme A + Malonyl-[acyl-carrier protein] in the cytosol. Malonyl-CoA-ACP transacylase (EC 2.3.1.86), encoded by WP_046114672.1 or (WP_046114670.1 and WP_046114672.1).
- Acetoacetyl-ACP + 14 H+ + 4 Malonyl-[acyl-carrier protein] + 10 Nicotinamide adenine dinucleotide phosphate - reduced => 4 Acyl carrier protein + 4 CO2 + Dodecanoyl-ACP (n-C12:0ACP) + 5 H2O + 10 Nicotinamide adenine dinucleotide phosphate in the cytosol. Fatty acid biosynthesis (n-C12:0), encoded by WP_046111441.1 and WP_046114455.1 and WP_046114669.1 and WP_046114671.1.
- Acyl carrier protein + Acetyl-CoA <=> Acetyl-ACP + Coenzyme A in the cytosol. Acetyl-CoA ACP transacylase (EC 2.3.1.86), encoded by WP_046114669.1 or WP_046114673.1 or (WP_046114670.1 and WP_046114673.1).
- Acetyl-ACP + H+ + Malonyl-[acyl-carrier protein] => Acyl carrier protein + Acetoacetyl-ACP + CO2 in the cytosol. Beta-ketoacyl-ACP synthase (EC 2.3.1.86), encoded by WP_046114669.1 or WP_046114673.1.
- Acetoacetyl-ACP + 17 H+ + 5 Malonyl-[acyl-carrier protein] + 12 Nicotinamide adenine dinucleotide phosphate - reduced => 5 Acyl carrier protein + 5 CO2 + 6 H2O + Myristoyl-ACP (n-C14:0ACP) + 12 Nicotinamide adenine dinucleotide phosphate in the cytosol. Fatty acid biosynthesis (n-C14:0), encoded by WP_046111441.1 and WP_046114455.1 and WP_046114669.1 and WP_046114671.1.
- Acetoacetyl-ACP + 20 H+ + 6 Malonyl-[acyl-carrier protein] + 14 Nicotinamide adenine dinucleotide phosphate - reduced => 6 Acyl carrier protein + 6 CO2 + 7 H2O + 14 Nicotinamide adenine dinucleotide phosphate + Palmitoyl-ACP (n-C16:0ACP) in the cytosol. Fatty acid biosynthesis (n-C16:0), encoded by WP_046111441.1 and WP_046114455.1 and WP_046114669.1 and WP_046114671.1.
- Dodecanoyl-ACP (n-C12:0ACP) + 2 H+ + Malonyl-[acyl-carrier protein] + Nicotinamide adenine dinucleotide phosphate - reduced => (R)-3-Hydroxytetradecanoyl-[acyl-carrier protein] + Acyl carrier protein + CO2 + Nicotinamide adenine dinucleotide phosphate in the cytosol. 3-hydroxy-myristoyl-ACP synthesis, encoded by WP_046114669.1 and WP_046114671.1.
- Acetyl-CoA + H+ + Malonyl-[acyl-carrier protein] => Acetoacetyl-ACP + CO2 + Coenzyme A in the cytosol. Beta-ketoacyl-ACP synthase (2) (EC 2.3.1.180), encoded by WP_046114669.1 or WP_046114673.1.
- H+ + Malonyl-[acyl-carrier protein] => Acetyl-ACP + CO2 in the cytosol. Malonyl-ACP decarboxylase (EC 4.1.1.87), encoded by WP_046114669.1 or WP_046114673.1.
- 3-Oxododecanoyl-CoA + Coenzyme A => Acetyl-CoA + Decanoyl-CoA (n-C10:0CoA) in the cytosol. Acetyl-CoA C-acyltransferase (decanoyl-CoA) (r) (EC 2.3.1.9), encoded by WP_046110984.1 or WP_046114381.1.
- 3-Oxododecanoyl-CoA + H+ + Nicotinamide adenine dinucleotide - reduced <=> (S)-3-Hydroxydodecanoyl-CoA + Nicotinamide adenine dinucleotide in the cytosol. 3-hydroxyacyl-CoA dehydrogenase (3-oxododecanoyl-CoA) (EC 1.1.1.35), encoded by WP_046110983.1 or WP_046115137.1.
- (S)-3-Hydroxydodecanoyl-CoA + Nicotinamide adenine dinucleotide => 3-Oxododecanoyl-CoA + H+ + Nicotinamide adenine dinucleotide - reduced in the cytosol. 3-hydroxyacyl-CoA dehydrogenase (3-oxododecanoyl-CoA) (EC 1.1.1.35), encoded by WP_046111265.1 or WP_046115137.1 or WP_052736124.1.
- 3-Oxooctadecanoyl-CoA + H+ + Nicotinamide adenine dinucleotide - reduced <=> (S)-3-Hydroxyoctadecanoyl-CoA + Nicotinamide adenine dinucleotide in the cytosol. 3-hydroxyacyl-CoA dehydrogenase (3-oxooctadecanoyl-CoA), peroxisomal (EC 1.1.1.35), encoded by WP_046115137.1.
- (S)-3-Hydroxyoctadecanoyl-CoA + Nicotinamide adenine dinucleotide => 3-Oxooctadecanoyl-CoA + H+ + Nicotinamide adenine dinucleotide - reduced in the cytosol. 3-hydroxyacyl-CoA dehydrogenase (3-oxooctadecanoyl-CoA) (EC 1.1.1.35), encoded by WP_046115137.1 or WP_052736124.1.